A KEGG organism pathway
Organism: Azospirillum lipoferum (Prokaryotes > Bacteria > Alphaproteobacteria > Azospirillum)
Genes are placed on KEGG's reference pathway by orthology. The organism may not use every step.

[Reactions]
  Palmitoyl-CoA => Hexadecanoic acid. Palmitoyl-CoA + H2O <=> CoA + Hexadecanoic acid (R01274, EC 3.1.2.2, 3.1.2.-). Catalysed by acyl-CoA thioesterase I: tesA (AZOLI_2999); acyl-CoA thioesterase: AZOLI_1632.

The pathway described above: Biosynthesis of unsaturated fatty acids - Azospirillum lipoferum
KEGG pathway ali01040
Class: Metabolism > Lipid metabolism
